Exchange and demand reactions in unclassified Roseburia (metagenomic species pangenome msp_0441)
Subsystem of Gut microbiome atlas model msp_0441, a genome-scale metabolic model of unclassified Roseburia (metagenomic species pangenome msp_0441). It holds 146 reactions.

Boundary reactions, boundary, both ways: Cl-; Cu2+; Mg; Ca2+; H2O; H2; Fe2+; fe3; L-Alanine; L-Arginine; L-Asparagine; L-Aspartate; L-Cysteine; L-Glutamate; L-Glutamine; L-Histidine; L-Isoleucine; L-Leucine; L-Lysine; L-Methionine; L-Phenylalanine; L-Threonine; L-Tryptophan; L-Tyrosine; L-Valine; Glycine; L-Proline; Mn2+; Co2+; Folate; H+; Zn2+; L-Serine.
Boundary reactions, boundary, enters the system: Sulfate; Phosphate; D-Glucose; Adenosine; AMP; Deoxyadenosine; Deoxycytidine; D-Ribose; Heme; HYXN; Inosine; LACT; L-Arabinose; Maltose; Niacin; Pyridoxal; Riboflavin; Sucrose; Thyminose; Uracil; Uridine; PAN; D-Fructose; D-Mannose; beta D-Galactose; Starch; Melibiose; Sulfite.
Boundary reactions, boundary, closed by default: NH3; O2; Amylotriose; BIOT; Cytidine; Cytosine; D-Alanine; Deoxyguanosine; Deoxyinosine; Deoxyuridine; D-Serine; Glycerol; GSH; Guanine; Homocysteine; L-Inositol; Ornithine; PPi; XAN; 5'-Deoxyadenosine; BET; Calomide; Carnosine; Cbl; Citrate; Cys-Gly; Dulcose; Glycolaldehyde; Maltohexaose; Methanol; N-Acetyl-D-glucosamine; PM; Putrescine; Salicin; Sorbitol; Spermidine; Taurine; Thiamin; TRHL; Ursin; Oxidized glutathione; Adenine; Nicotinamide; 4-Hydroxybenzoate; D-Glutamate; Nitrate; N-Acetyl-D-mannosamine; Siroheme; Selenate; Menaquinone 7; 2-Demethylmenaquinone 8; Menaquinone 8; Ubiquinone-8; ABEE; Neu5Ac; Nicotinamide ribonucleotide; 1,2-Diacyl-sn-glycerol dioctadecanoyl; Cholesterol; Oxalate; L-Fucose; Arabinan; Amylose; Melitose; H2O2; NO.
Boundary reactions, boundary, leaves the system: Biomass; Butyrate; D-Lactate; Ethanol; Formate; L-Lactate; Propionate; CO2; Acetate; Succinate; (S,S)-2,3-Butanediol; BDOH; H2S; Acetaldehyde; Choline; Acetoacetate; Formaldehyde; Fumarate; indol; Isovaleric acid.